7,8-dihydroneopterin triphosphate biosynthesis in Lichenicola cladoniae

Class: Cofactor biosynthesis. Proteins placed by automatic annotation (unreviewed entries).

Sub-pathway: 7,8-dihydroneopterin triphosphate from GTP
Step 1 of 1: GTP cyclohydrolase I (EC 3.5.4.16). Genes: folE (HN018_19660, A0A6M8HUU9)
  GTP + H2O = 7,8-dihydroneopterin 3'-triphosphate + formate + H(+) [RHEA:17473]
